One subsystem of Photobacterium_phosphoreum_A12_bc58_testmultiplegenomes (TheMEMOLab/SalmonMicrobialGenomeAtlas_SMGA), a genome-scale metabolic model of Photobacterium phosphoreum: 8 reactions and 14 genes.
The model file names no subsystems; reactions are grouped by the subsystem or pathway that their identifiers have in BiGG, VMH, KEGG or MetaCyc, so a group may be only a fragment of its pathway.

1. biotin synthase, EC 2.8.1.6
   2 S-Adenosyl-L-methionine + L-Cysteine + Dethiobiotin => 2 L-Methionine + L-Alanine + Biotin + 2 5'-Deoxyadenosine  (cytosol)
   Genes: Photobacterium_phosphoreum_A12_bc58__testmultiplegenomes.RAST.CDS.1966

2. 3 oxo glutaryl acp methyl ester synthase
   Malonyl-[acyl-carrier protein] + Malonyl-acp-methyl-ester <=> CO2 + ACP + 3-Ketoglutaryl-ACP-methyl-ester  (cytosol)
   Genes: Photobacterium_phosphoreum_A12_bc58__testmultiplegenomes.RAST.CDS.3101 or (Photobacterium_phosphoreum_A12_bc58__testmultiplegenomes.RAST.CDS.4065 or Photobacterium_phosphoreum_A12_bc58__testmultiplegenomes.RAST.CDS.4064) or (Photobacterium_phosphoreum_A12_bc58__testmultiplegenomes.RAST.CDS.2879 or Photobacterium_phosphoreum_A12_bc58__testmultiplegenomes.RAST.CDS.3517) or Photobacterium_phosphoreum_A12_bc58__testmultiplegenomes.RAST.CDS.4068 or Photobacterium_phosphoreum_A12_bc58__testmultiplegenomes.RAST.CDS.4083

3. 3 oxo glutaryl acp methyl ester reductase, EC 1.1.1.100
   H+ + Nicotinamide adenine dinucleotide phosphate - reduced + 3-Ketoglutaryl-ACP-methyl-ester <=> Nicotinamide adenine dinucleotide phosphate + 3-Hydroxyglutaryl-ACP-methyl-ester  (cytosol)
   Genes: Photobacterium_phosphoreum_A12_bc58__testmultiplegenomes.RAST.CDS.4066 or (Photobacterium_phosphoreum_A12_bc58__testmultiplegenomes.RAST.CDS.2882 or Photobacterium_phosphoreum_A12_bc58__testmultiplegenomes.RAST.CDS.2881)

4. RXN 11477c, EC 4.2.1.59
   3-Hydroxyglutaryl-ACP-methyl-ester => H2O + Enoylglutaryl-ACP-methyl-esters  (cytosol)
   Genes: Photobacterium_phosphoreum_A12_bc58__testmultiplegenomes.RAST.CDS.3354 or Photobacterium_phosphoreum_A12_bc58__testmultiplegenomes.RAST.CDS.3353

5. RXN 11478c, EC 1.3.1.10
   H+ + Nicotinamide adenine dinucleotide phosphate - reduced + Enoylglutaryl-ACP-methyl-esters <=> Nicotinamide adenine dinucleotide phosphate + Glutaryl-ACP-methyl-esters  (cytosol)
   Genes: Photobacterium_phosphoreum_A12_bc58__testmultiplegenomes.RAST.CDS.1868

6. RXN 11479c, EC 2.3.1.41
   Malonyl-[acyl-carrier protein] + Glutaryl-ACP-methyl-esters => CO2 + ACP + 3-Ketopimeloyl-ACP-methyl-esters  (cytosol)
   Genes: Photobacterium_phosphoreum_A12_bc58__testmultiplegenomes.RAST.CDS.3101 or Photobacterium_phosphoreum_A12_bc58__testmultiplegenomes.RAST.CDS.4068 or Photobacterium_phosphoreum_A12_bc58__testmultiplegenomes.RAST.CDS.4083 or (Photobacterium_phosphoreum_A12_bc58__testmultiplegenomes.RAST.CDS.4064 or Photobacterium_phosphoreum_A12_bc58__testmultiplegenomes.RAST.CDS.4065)

7. 3 oxo pimeloyl acp methyl ester reductase, EC 1.1.1.100
   H+ + Nicotinamide adenine dinucleotide phosphate - reduced + 3-Ketopimeloyl-ACP-methyl-esters <=> Nicotinamide adenine dinucleotide phosphate + 3-hydroxypimeloyl-ACP-methyl-esters  (cytosol)
   Genes: Photobacterium_phosphoreum_A12_bc58__testmultiplegenomes.RAST.CDS.4066 or (Photobacterium_phosphoreum_A12_bc58__testmultiplegenomes.RAST.CDS.2882 or Photobacterium_phosphoreum_A12_bc58__testmultiplegenomes.RAST.CDS.2881)

8. RXN 11481c, EC 4.2.1.59
   3-hydroxypimeloyl-ACP-methyl-esters => H2O + Enoylpimeloyl-ACP-methyl-esters  (cytosol)
   Genes: Photobacterium_phosphoreum_A12_bc58__testmultiplegenomes.RAST.CDS.3354 or Photobacterium_phosphoreum_A12_bc58__testmultiplegenomes.RAST.CDS.3353

Genes: Photobacterium_phosphoreum_A12_bc58__testmultiplegenomes.RAST.CDS.1966, Photobacterium_phosphoreum_A12_bc58__testmultiplegenomes.RAST.CDS.4066, Photobacterium_phosphoreum_A12_bc58__testmultiplegenomes.RAST.CDS.2882, Photobacterium_phosphoreum_A12_bc58__testmultiplegenomes.RAST.CDS.2881, Photobacterium_phosphoreum_A12_bc58__testmultiplegenomes.RAST.CDS.3354, Photobacterium_phosphoreum_A12_bc58__testmultiplegenomes.RAST.CDS.3353, Photobacterium_phosphoreum_A12_bc58__testmultiplegenomes.RAST.CDS.1868, Photobacterium_phosphoreum_A12_bc58__testmultiplegenomes.RAST.CDS.3101, Photobacterium_phosphoreum_A12_bc58__testmultiplegenomes.RAST.CDS.4068, Photobacterium_phosphoreum_A12_bc58__testmultiplegenomes.RAST.CDS.4083, Photobacterium_phosphoreum_A12_bc58__testmultiplegenomes.RAST.CDS.4064, Photobacterium_phosphoreum_A12_bc58__testmultiplegenomes.RAST.CDS.4065, Photobacterium_phosphoreum_A12_bc58__testmultiplegenomes.RAST.CDS.2879, Photobacterium_phosphoreum_A12_bc58__testmultiplegenomes.RAST.CDS.3517

Subsystem: biotin biosynthesis I